Organism: Brassica oleracea
Source: PlantRegMap
Method: promoter motif matches that lie in conserved elements or pass the FunTFBS conservation filter

Targets with a functional binding site (FunTFBS) (29):
LOC106316013, LOC106303441, LOC106324793, LOC106327288, LOC106339606, LOC106304471, LOC106298266, LOC106311455, LOC106305116, LOC106333048, LOC106309860, LOC106326686, LOC106325315, LOC106339249, LOC106333180, LOC106295375, LOC106317317, LOC106327452, LOC106313567, LOC106308315, LOC106326961, LOC106313995, LOC106313201, LOC106333725, LOC106318784,
LOC106300659, LOC106309796, LOC106319040, LOC106300639

Targets with a motif in a conserved element (188):
LOC106343920, LOC106336267, LOC106312090, LOC106318312, LOC106312660, LOC106306155, LOC106319389, LOC106326953, LOC106319096, LOC106309917, LOC106336899, LOC106296937, LOC106298046, LOC106315318, LOC106337232, LOC106303469, LOC106312921, rps12, LOC106312561, LOC106313033, LOC106307020, LOC106328320, LOC106292544, LOC106339573, LOC106293463,
LOC106297895, LOC106328143, LOC106313300, LOC106297968, LOC106307570, LOC106298720, LOC106309710, LOC106305050, LOC106296377, orf104, LOC106342223, LOC106318525, LOC106333164, LOC106292634, LOC106300510, LOC106313776, LOC106293820, LOC106299949, LOC106312146, LOC106329293, LOC106342039, LOC106330116, LOC106342010, LOC106340760, LOC106331528,
LOC106325245, LOC106341990, LOC106343846, TRNAP-AGG, LOC106336562, LOC106307776, LOC106344835, LOC106322364, LOC106300710, LOC106301112, LOC106342634, LOC106313783, LOC106340870, LOC106294656, LOC106304611, LOC106292599, LOC106310856, LOC106343926, LOC106300375, LOC106341842, LOC106311155, LOC106332115, LOC106328845, LOC106308131, LOC106311920,
LOC106303729, LOC106309515, LOC106295924, LOC106296384, LOC106299095, LOC106317559, LOC106318512, LOC106312248, LOC106295042, LOC106311841, LOC106331042, LOC106337048, LOC106331375, LOC106326415, LOC106320838, LOC106301466, LOC106340881, LOC106321004, LOC106294469, LOC106307618, LOC106316248, LOC106310613, LOC106318526, LOC106296097, LOC106310554,
LOC106294472, LOC106321006, LOC106336565, LOC106321764, LOC106316179, LOC106328321, LOC106326930, LOC106327709, LOC106303824, LOC106325619, LOC106299922, LOC106343389, LOC106327810, LOC106335282, LOC106336350, LOC106311392, LOC106341747, LOC106307928, LOC106308200, LOC106342504, LOC106317985, LOC106312801, LOC106339285, LOC106324913, LOC106341995,
LOC106342153, LOC106342166, TRNAN-GUU, LOC106319499, LOC106343493, orf113a, LOC106298811, LOC106307555, LOC106295713, LOC106330495, LOC106311519, LOC106332689, LOC106311170, LOC106310391, LOC106307258, TRNAC-GCA, LOC106295967, LOC106314559, LOC106294473, LOC106342558, LOC106317457, LOC106333152, LOC106301458, LOC106297109, LOC106309369,
LOC106296236, LOC106318481, LOC106335671, LOC106337203, LOC106328177, LOC106339284, LOC106292910, LOC106312653, LOC106320733, LOC106305723, LOC106316094, LOC106340660, LOC106326535, LOC106296803, LOC106312381, LOC106296556, LOC106307843, LOC106339501, LOC106318624, LOC106336064, LOC106335260, LOC106318220, LOC106308139, LOC106316894, LOC106341949,
LOC106296047, LOC106306281, LOC106332478, nad4, LOC106301430, LOC106316233, LOC106343398, LOC106317461, LOC106331315, LOC106319229, LOC106311741, LOC106334140, LOC106311489

Regulon: LOC106316526 targets
Product: protein ODORANT1
